GMP biosynthesis in Glaciecola punicea ACAM 611

Class: Purine metabolism. Proteins placed by automatic annotation (unreviewed entries).

Sub-pathway: GMP from XMP (L-Gln route)
Step 1 of 1: GMP synthase (glutamine-hydrolyzing) (EC 6.3.5.2). Genes: guaA (GPUN_0256, H5T7Y2)
  XMP + L-glutamine + ATP + H2O = GMP + L-glutamate + AMP + diphosphate + 2 H(+) [RHEA:11680]
